# Protein modification > phosphorylation > protein serine/threonine phosphatase superfamily > PPP Fe-Zn-dependent phosphatase families > PP2A-class  phosphatase complexes > regulatory component B1

Organism: Chara braunii
Source: MapMan bin assignment (PLAZA 5.0)

Genes assigned to this bin (1):
- CBR_g30230

Identifier: 18.4.25.1.2.3
Parent bin: Protein modification > phosphorylation > protein serine/threonine phosphatase superfamily > PPP Fe-Zn-dependent phosphatase families > PP2A-class  phosphatase complexes
